A KEGG organism pathway
Organism: Mycobacterium marseillense (Prokaryotes > Bacteria > Actinomycetota > Mycobacterium)
Derived from the reference map by orthology, which does not show that the pathway is active here.

Reaction sequence 1
1. alpha-D-Glucose => alpha-D-Glucose 6-phosphate. ATP + alpha-D-Glucose <=> ADP + alpha-D-Glucose 6-phosphate (R01786, EC 2.7.1.2). Catalysed by glucokinase: CKJ54_20960. Alternatively: Polyphosphate + alpha-D-Glucose <=> Polyphosphate + alpha-D-Glucose 6-phosphate (R02189, EC 2.7.1.63). Catalysed by polyphosphate glucokinase: CKJ54_16010.
2. alpha-D-Glucose 6-phosphate <=> D-Fructose 6-phosphate (R13199, EC 5.3.1.9). Catalysed by glucose-6-phosphate isomerase: CKJ54_04655.
3. D-Fructose 6-phosphate => D-Fructose 1,6-bisphosphate. ATP + D-Fructose 6-phosphate <=> ADP + D-Fructose 1,6-bisphosphate (R00756, EC 2.7.1.11). Catalysed by ATP-dependent phosphofructokinase / diphosphate-dependent phosphofructokinase: CKJ54_17425.
4. D-Fructose 1,6-bisphosphate <=> Glycerone phosphate + D-Glyceraldehyde 3-phosphate (R01068, EC 4.1.2.13). Catalysed by fructose-bisphosphate aldolase, class I: CKJ54_24460; fructose-bisphosphate aldolase, class II: fbaA (CKJ54_22325).
5. Glycerone phosphate <=> D-Glyceraldehyde 3-phosphate. D-Glyceraldehyde 3-phosphate <=> Glycerone phosphate (R01015, EC 5.3.1.1). Catalysed by triosephosphate isomerase (TIM): CKJ54_14850.
6. D-Glyceraldehyde 3-phosphate <=> 3-Phospho-D-glyceroyl phosphate. D-Glyceraldehyde 3-phosphate + Orthophosphate + NAD+ <=> 3-Phospho-D-glyceroyl phosphate + NADH + H+ (R01061, EC 1.2.1.12). Catalysed by glyceraldehyde 3-phosphate dehydrogenase (phosphorylating): gap (CKJ54_14860).
7. 3-Phospho-D-glyceroyl phosphate <=> 3-Phospho-D-glycerate. ATP + 3-Phospho-D-glycerate <=> ADP + 3-Phospho-D-glyceroyl phosphate (R01512, EC 2.7.2.3). Catalysed by phosphoglycerate kinase: pgk (CKJ54_14855).
8. 3-Phospho-D-glycerate <=> 2-Phospho-D-glycerate. 2-Phospho-D-glycerate <=> 3-Phospho-D-glycerate (R01518, EC 5.4.2.11). Catalysed by 2,3-bisphosphoglycerate-dependent phosphoglycerate mutase: gpmA (CKJ54_21655).
9. 2-Phospho-D-glycerate <=> Phosphoenolpyruvate. 2-Phospho-D-glycerate <=> Phosphoenolpyruvate + H2O (R00658, EC 4.2.1.11). Catalysed by enolase 1/2/3: CKJ54_24450, eno (CKJ54_05185).
10. Phosphoenolpyruvate => Pyruvate. ATP + Pyruvate <=> ADP + Phosphoenolpyruvate (R00200, EC 2.7.1.40). Catalysed by pyruvate kinase: pyk (CKJ54_13790).

Reaction sequence 2
1. Oxaloacetate => Phosphoenolpyruvate. GTP + Oxaloacetate <=> GDP + Phosphoenolpyruvate + CO2 (R00431, EC 4.1.1.32). Catalysed by phosphoenolpyruvate carboxykinase (GTP): CKJ54_23275. Alternatively: ITP + Oxaloacetate <=> IDP + Phosphoenolpyruvate + CO2 (R00726, EC 4.1.1.32). Catalysed by phosphoenolpyruvate carboxykinase (GTP): CKJ54_23275.
2. Phosphoenolpyruvate <=> 2-Phospho-D-glycerate. Reaction R00658 (CKJ54_24450, eno), as in step 9 of reaction sequence 1.
3. 2-Phospho-D-glycerate <=> 3-Phospho-D-glycerate. Reaction R01518 (gpmA), as in step 8 of reaction sequence 1.
4. 3-Phospho-D-glycerate <=> 3-Phospho-D-glyceroyl phosphate. Reaction R01512 (pgk), as in step 7 of reaction sequence 1.
5. 3-Phospho-D-glyceroyl phosphate <=> D-Glyceraldehyde 3-phosphate. Reaction R01061 (gap), as in step 6 of reaction sequence 1.
6. D-Glyceraldehyde 3-phosphate <=> Glycerone phosphate. Reaction R01015 (CKJ54_14850), as in step 5 of reaction sequence 1.
7. Glycerone phosphate + D-Glyceraldehyde 3-phosphate <=> D-Fructose 1,6-bisphosphate. Reaction R01068 (CKJ54_24460, fbaA), as in step 4 of reaction sequence 1.
8. D-Fructose 1,6-bisphosphate => D-Fructose 6-phosphate. D-Fructose 1,6-bisphosphate + H2O <=> D-Fructose 6-phosphate + Orthophosphate (R00762, EC 3.1.3.11). Catalysed by fructose-1,6-bisphosphatase II: glpX (CKJ54_05490).

Reaction sequence 3
1. Pyruvate + Thiamin diphosphate => 2-(alpha-Hydroxyethyl)thiamine diphosphate. Pyruvate + Thiamin diphosphate <=> 2-(alpha-Hydroxyethyl)thiamine diphosphate + CO2 (R00014, EC 1.2.4.1). Catalysed by pyruvate dehydrogenase E1 component: aceE (CKJ54_09745).
2. 2-(alpha-Hydroxyethyl)thiamine diphosphate + Enzyme N6-(lipoyl)lysine <=> [Dihydrolipoyllysine-residue acetyltransferase] S-acetyldihydrolipoyllysine + Thiamin diphosphate (R03270, EC 1.2.4.1). Catalysed by pyruvate dehydrogenase E1 component: aceE.
3. [Dihydrolipoyllysine-residue acetyltransferase] S-acetyldihydrolipoyllysine <=> Acetyl-CoA + Enzyme N6-(dihydrolipoyl)lysine. Acetyl-CoA + Enzyme N6-(dihydrolipoyl)lysine <=> CoA + [Dihydrolipoyllysine-residue acetyltransferase] S-acetyldihydrolipoyllysine (R02569, EC 2.3.1.12). Catalysed by pyruvate dehydrogenase E2 component (dihydrolipoyllysine-residue acetyltransferase): sucB (CKJ54_09975).
Alternative to steps 1-3: Pyruvate => Acetyl-CoA. Pyruvate + CoA + NAD+ <=> Acetyl-CoA + CO2 + NADH + H+ (R00209, EC 1.2.1.104). Catalysed by pyruvate dehydrogenase E1 component: aceE; dihydrolipoyl dehydrogenase: lpdA (CKJ54_21785); pyruvate dehydrogenase E2 component (dihydrolipoyllysine-residue acetyltransferase): sucB. Alternatively: 2 Reduced ferredoxin + Acetyl-CoA + CO2 + 2 H+ <=> 2 Oxidized ferredoxin + Pyruvate + CoA (R01196, EC 1.2.7.11). Catalysed by 2-oxoglutarate/2-oxoacid ferredoxin oxidoreductase subunit alpha: CKJ54_07635; 2-oxoglutarate/2-oxoacid ferredoxin oxidoreductase subunit beta: CKJ54_07640.
4. Enzyme N6-(dihydrolipoyl)lysine <=> Enzyme N6-(lipoyl)lysine. Enzyme N6-(dihydrolipoyl)lysine + NAD+ <=> Enzyme N6-(lipoyl)lysine + NADH + H+ (R07618, EC 1.8.1.4). Catalysed by dihydrolipoyl dehydrogenase: lpdA.

Further reactions
alpha-D-Glucose <=> beta-D-Glucose (R01602, EC 5.1.3.3). Catalysed by aldose 1-epimerase: CKJ54_22390.
beta-D-Glucose => beta-D-Glucose 6-phosphate. ATP + beta-D-Glucose <=> ADP + beta-D-Glucose 6-phosphate (R01600, EC 2.7.1.2). Catalysed by glucokinase: CKJ54_20960.
beta-D-Glucose => beta-D-Glucose 6-phosphate. Polyphosphate + beta-D-Glucose <=> Polyphosphate + beta-D-Glucose 6-phosphate (R02187, EC 2.7.1.63). Catalysed by polyphosphate glucokinase: CKJ54_16010.
alpha-D-Glucose 6-phosphate <=> beta-D-Glucose 6-phosphate (R02739, EC 5.3.1.9). Catalysed by glucose-6-phosphate isomerase: CKJ54_04655.
alpha-D-Glucose 6-phosphate <=> beta-D-Fructose 6-phosphate (R02740, EC 5.3.1.9). Catalysed by glucose-6-phosphate isomerase: CKJ54_04655.
D-Fructose 6-phosphate <=> D-Fructose 1,6-bisphosphate. Diphosphate + D-Fructose 6-phosphate <=> Orthophosphate + D-Fructose 1,6-bisphosphate (R00764, EC 2.7.1.90). Catalysed by ATP-dependent phosphofructokinase / diphosphate-dependent phosphofructokinase: CKJ54_17425.
Pyruvate <=> Phosphoenolpyruvate. ATP + Pyruvate + Orthophosphate <=> AMP + Phosphoenolpyruvate + Diphosphate (R00206, EC 2.7.9.1). Catalysed by pyruvate, orthophosphate dikinase: CKJ54_05640.
Acetate => Acetyl-CoA. ATP + Acetate + CoA <=> AMP + Diphosphate + Acetyl-CoA (R00235, EC 6.2.1.1). Catalysed by acetyl-CoA synthetase: acs (CKJ54_01975).
Acetaldehyde <=> Acetate. Acetaldehyde + NAD+ + H2O <=> Acetate + NADH + H+ (R00710, EC 1.2.1.3). Catalysed by aldehyde dehydrogenase (NAD+): CKJ54_23180, CKJ54_23705, CKJ54_08065, CKJ54_24015, CKJ54_02960, CKJ54_07260, CKJ54_08205, CKJ54_04045, CKJ54_09500, CKJ54_05745, CKJ54_06070, CKJ54_09020.
Acetaldehyde <=> Acetate. Acetaldehyde + NADP+ + H2O <=> Acetate + NADPH + H+ (R00711, EC 1.2.1.-). Catalysed by aldehyde dehydrogenase: CKJ54_21805.
Ethanol <=> Acetaldehyde. Ethanol + NADP+ <=> Acetaldehyde + NADPH + H+ (R00746, EC 1.1.1.2). Catalysed by alcohol dehydrogenase (NADP+): CKJ54_17745.
Ethanol <=> Acetaldehyde. Ethanol + NAD+ <=> Acetaldehyde + NADH + H+ (R00754, EC 1.1.1.1). Catalysed by S-(hydroxymethyl)glutathione dehydrogenase / alcohol dehydrogenase: CKJ54_09185, CKJ54_02925; alcohol dehydrogenase, propanol-preferring: CKJ54_12165.
D-Glucose 1-phosphate <=> alpha-D-Glucose 6-phosphate (R00959, EC 5.4.2.2). Catalysed by phosphoglucomutase: CKJ54_18095.

This pathway is Glycolysis / Gluconeogenesis - Mycobacterium marseillense.
KEGG pathway mmal00010
Class: Metabolism > Carbohydrate metabolism

Modules complete in this genome
Glycolysis, core module involving three-carbon compounds (M00002)
Gluconeogenesis, oxaloacetate => fructose-6P (M00003)
Glycolysis (Embden-Meyerhof pathway), glucose => pyruvate (M00001)
Pyruvate oxidation, pyruvate => acetyl-CoA (M00307)
